Pathway: One carbon pool by folate - Bradyrhizobium daqingense
KEGG pathway bdg00670
Organism: Bradyrhizobium daqingense (Prokaryotes > Bacteria > Alphaproteobacteria > Bradyrhizobium)
Genes are placed on KEGG's reference pathway by orthology. The organism may not use every step.
Only part of this genome's gene assignments is listed here.
Class: Metabolism > Metabolism of cofactors and vitamins

C1-unit interconversion, prokaryotes (module M00140, partly present)
1) Tetrahydrofolate <=> 5,10-Methylenetetrahydrofolate. 5,10-Methylenetetrahydrofolate + Glycine + H2O <=> Tetrahydrofolate + L-Serine (R00945, EC 2.1.2.1). Catalysed by glycine hydroxymethyltransferase: LPJ38_27210.
2) 5,10-Methylenetetrahydrofolate <=> 5,10-Methenyltetrahydrofolate. 5,10-Methylenetetrahydrofolate + NADP+ <=> 5,10-Methenyltetrahydrofolate + NADPH (R01220, EC 1.5.1.5). Catalysed by methylenetetrahydrofolate dehydrogenase (NADP+) / methenyltetrahydrofolate cyclohydrolase: folD (LPJ38_04800).
3) 5,10-Methenyltetrahydrofolate <=> 10-Formyltetrahydrofolate. 5,10-Methenyltetrahydrofolate + H2O <=> 10-Formyltetrahydrofolate + H+ (R01655, EC 3.5.4.9). Catalysed by methylenetetrahydrofolate dehydrogenase (NADP+) / methenyltetrahydrofolate cyclohydrolase: folD.
4) 10-Formyltetrahydrofolate <=> Tetrahydrofolate. Reaction R00943.

Methionine degradation (module M00035, partly present)
1) L-Methionine => S-Adenosyl-L-methionine. Orthophosphate + Diphosphate + S-Adenosyl-L-methionine <=> ATP + L-Methionine + H2O (R00177, EC 2.5.1.6). Catalysed by S-adenosylmethionine synthetase: metK (LPJ38_31740).
2) S-Adenosyl-L-methionine => S-Adenosyl-L-homocysteine. Reaction R04858.
3) S-Adenosyl-L-homocysteine => L-Homocysteine. S-Adenosyl-L-homocysteine + H2O <=> Adenosine + L-Homocysteine (R00192, EC 3.13.2.1). Catalysed by adenosylhomocysteinase: ahcY (LPJ38_31735).
4) L-Serine + L-Homocysteine => L-Cystathionine. Reaction R01290.

Further reactions
- 5-Methyltetrahydrofolate <=> Tetrahydrofolate. 5-Methyltetrahydrofolate + L-Homocysteine <=> Tetrahydrofolate + L-Methionine (R00946, EC 2.1.1.13). Catalysed by 5-methyltetrahydrofolate--homocysteine methyltransferase: metH (LPJ38_00485).
- Tetrahydrofolate <=> 5,10-Methylenetetrahydrofolate. [Protein]-S8-aminomethyldihydrolipoyllysine + Tetrahydrofolate <=> Dihydrolipoylprotein + 5,10-Methylenetetrahydrofolate + Ammonia (R04125, EC 2.1.2.10). Catalysed by glycine cleavage system T protein (aminomethyltransferase): gcvT (LPJ38_30910).
- 5,10-Methylenetetrahydrofolate => 5-Methyltetrahydrofolate. 5-Methyltetrahydrofolate + NAD+ <=> 5,10-Methylenetetrahydrofolate + NADH + H+ (R07168, EC 1.5.1.54). Catalysed by methylenetetrahydrofolate reductase (NADH): metF (LPJ38_00480).
- 5,10-Methenyltetrahydrofolate => Folinic acid. Folinic acid <=> 5,10-Methenyltetrahydrofolate + H2O (R02300, EC 2.1.2.10). Catalysed by glycine cleavage system T protein (aminomethyltransferase): gcvT.
- 5,10-Methenyltetrahydrofolate => Tetrahydrofolate. 5'-Phosphoribosylglycinamide + 5,10-Methenyltetrahydrofolate + H2O <=> 5'-Phosphoribosyl-N-formylglycinamide + Tetrahydrofolate (R04326, EC 2.1.2.2). Catalysed by phosphoribosylglycinamide formyltransferase 1: purN (LPJ38_22650).
- 10-Formyltetrahydrofolate => Tetrahydrofolate. 10-Formyltetrahydrofolate + H2O <=> Formate + Tetrahydrofolate (R00944, EC 3.5.1.10). Catalysed by formyltetrahydrofolate deformylase: purU (LPJ38_31785).
- 10-Formyltetrahydrofolate <=> Tetrahydrofolate. 10-Formyltetrahydrofolate + 5'-Phosphoribosylglycinamide <=> Tetrahydrofolate + 5'-Phosphoribosyl-N-formylglycinamide (R04325, EC 2.1.2.2). Catalysed by phosphoribosylglycinamide formyltransferase 1: purN.
- 10-Formyltetrahydrofolate <=> Tetrahydrofolate. 10-Formyltetrahydrofolate + 1-(5'-Phosphoribosyl)-5-amino-4-imidazolecarboxamide <=> Tetrahydrofolate + 1-(5'-Phosphoribosyl)-5-formamido-4-imidazolecarboxamide (R04560, EC 2.1.2.3). Catalysed by phosphoribosylaminoimidazolecarboxamide formyltransferase / IMP cyclohydrolase: purH (LPJ38_04645).

Other genes on the map
- gcvP (LPJ38_30920): aminomethyl-transferring glycine dehydrogenase [K00281; EC 1.4.4.2]
- lpdA (LPJ38_05315): dihydrolipoyl dehydrogenase [K00382; EC 1.8.1.4]
- lpdA (LPJ38_19845): dihydrolipoyl dehydrogenase [K00382; EC 1.8.1.4]
- lpdA (LPJ38_25700): dihydrolipoyl dehydrogenase [K00382; EC 1.8.1.4]
- gcvH (LPJ38_30915): glycine cleavage system protein GcvH [K02437]

Modules complete in this genome
- Glycine cleavage system (M00621)
